methylglyoxal degradation VIII

Organism: Boechera stricta
Source: BstrictaCyc enzyme list, placed on PMN pathways by enzyme name (computationally predicted pathway/genome database)

Identifier: PWY-5386-1
Synonyms: glyoxalase pathway; methylglyoxal catabolism
Pathway class: Aldehyde Degradation; Methylglyoxal Detoxification
Evidence in the reference record: computational, experimental
References: PMID 8824231, 9261170

Summary (from the reference record of this pathway):
Methylglyoxal is toxic compound that is formed as a by-product of glycolysis from triose phosphates through the action of triose-phosphate isomerase. One route by which methylglyoxal can be catabolized is a glyoxalase system in which methylglyoxal is condensed with glutathione to give S-D-lactoylglutathione by the action of glyoxalase I (GLO1) [PMID 8824231], and the glutathione thiolester is then hydrolyzed to lactic acid and glutathione by glyoxalase II (GLO2 and GLO4) [PMID 9261170]. The GLO2 gene is expressed on both glucose and glycerol and the active Glo2p protein is localized in the cytoplasm. The GLO4 gene is only active on glycerol and the active Glo4p is localized in the mitochondrial matrix [PMID 9261170]. Deletion of either GLO1 or GLO2 and GLO4 results in increased sensitivity to exogenous methylglyoxal [PMID 8824231][PMID 9261170].

Steps:
1. methylglyoxal + glutathione => (R)-S-lactoylglutathione (EC 4.4.1.5; GLYOXI-RXN)
   enzyme: glyoxalase I, encoded by Bostr.24513s0009, Bostr.27991s0082, Bostr.13671s0280, Bostr.26959s0179, Bostr.25219s0136, Bostr.1460s0190
2. (R)-S-lactoylglutathione + H2O => H+ + glutathione + (R)-lactate (EC 3.1.2.6; GLYOXII-RXN)
   enzyme: Hydroxyacylglutathione hydrolase, encoded by Bostr.7867s1202, Bostr.24513s0084, Bostr.25993s0436, Bostr.25219s0348, Bostr.12659s0419, Bostr.19424s1010
3. (R)-lactate + 2 oxidized c-type cytochrome => pyruvate + 2 reduced c-type cytochrome + 2 H+ (EC 1.1.2.4; D-LACTATE-DEHYDROGENASE-CYTOCHROME-RXN)
   enzyme: lactate dehydrogenase, encoded by Bostr.13129s0314

Genes (13): Bostr.24513s0009, Bostr.27991s0082, Bostr.13671s0280, Bostr.26959s0179, Bostr.25219s0136, Bostr.1460s0190, Bostr.7867s1202, Bostr.24513s0084, Bostr.25993s0436, Bostr.25219s0348, Bostr.12659s0419, Bostr.19424s1010, Bostr.13129s0314
